Path2Models BMID000000141392: Linoleic acid metabolism
Organism: Trichoplax adhaerens
3 reactions and 5 genes.
The model assigns no subsystems; reactions are grouped by the KEGG pathway of their KEGG reaction, so a group may be only a fragment of its pathway. Arrows are two-way because the pipeline did not curate directions.

- H2O + NADP(+) + 9,10-epoxy-12-cis-octadecenoate ⇌ H(+) + linoleate + dioxygen + NADPH in the intracellular. R07055 (EC 1.14.14.1), encoded by TRIADDRAFT_13664.
- H2O + NADP(+) + (+)-vernolate ⇌ H(+) + linoleate + dioxygen + NADPH in the intracellular. R07056 (EC 1.14.13.-, 1.14.14.1), encoded by TRIADDRAFT_13664.
- linoleate + 1-acylglycerophosphocholine ⇌ a 1,2-diacyl-sn-glycero-3-phosphocholine + H2O in the intracellular. Phosphatidylcholine 2-acylhydrolase (EC 3.1.1.4), encoded by TRIADDRAFT_25131 or TRIADDRAFT_34400 or TRIADDRAFT_60284 or TRIADDRAFT_63140.

Genes: TRIADDRAFT_13664, TRIADDRAFT_25131, TRIADDRAFT_34400, TRIADDRAFT_60284, TRIADDRAFT_63140